A KEGG organism pathway
Organism: Yersinia canariae (Prokaryotes > Bacteria > Enterobacteria > Yersinia)
Projected from a reference pathway through KEGG orthologs, so not all of it need apply to this organism.
Only part of this genome's gene assignments is listed here.

## Reactions
- L-Tyrosine <=> 3-(4-Hydroxyphenyl)pyruvate. L-Tyrosine + 2-Oxoglutarate <=> 3-(4-Hydroxyphenyl)pyruvate + L-Glutamate (R00734, EC 2.6.1.9). Catalysed by histidinol-phosphate aminotransferase: hisC (F0T03_14175).
- Prephenate => 3-(4-Hydroxyphenyl)pyruvate. Prephenate + NAD+ <=> 3-(4-Hydroxyphenyl)pyruvate + CO2 + NADH + H+ (R01728, EC 1.3.1.12). Catalysed by chorismate mutase / prephenate dehydrogenase: tyrA (F0T03_05015).

The pathway described above: Novobiocin biosynthesis - Yersinia canariae
KEGG pathway yca00401
Class: Metabolism > Biosynthesis of other secondary metabolites
